Organism: Sus scrofa
Source: Rat Genome Database Pathway Ontology annotations
Evidence codes: ISO sequence orthology

Genes annotated directly (3):
- FLT1 (fms related receptor tyrosine kinase 1): ISO from SMPDB
- VEGFA (vascular endothelial growth factor A): ISO from SMPDB
- KDR (kinase insert domain receptor): ISO from SMPDB

Pathway: bevacizumab pharmacodynamics pathway
The pathway of bevacizumab-target interaction and of the biochemical or physiological responses to drug. The drug is an inhibitor of VEGF and is used in the treatment of several types of cancers such as for instance renal cell carcinoma. VEGF is a target of hypoxia inducible factor pathway, which is constitutively active in the condition.  Genetic variations can result in changes in drug availability and can cause differences in the response of the organism to the drug.
Identifier: PW:0001122
Parent terms: is a bevacizumab drug pathway
